Fatty acid beta-oxidation in Alteromonas genovensis

Class: Lipid metabolism. Proteins placed by automatic annotation (unreviewed entries).

Member: long-chain-acyl-CoA dehydrogenase (EC 1.3.8.8); medium-chain acyl-CoA dehydrogenase (EC 1.3.8.7). Genes: GTQ48_01785 (A0A6N9TDW0), GTQ48_09315 (A0A6N9TEH8)
  a long-chain 2,3-saturated fatty acyl-CoA + oxidized [electron-transfer flavoprotein] + H(+) = a long-chain (2E)-enoyl-CoA + reduced [electron-transfer flavoprotein] [RHEA:17721]
  a medium-chain 2,3-saturated fatty acyl-CoA + oxidized [electron-transfer flavoprotein] + H(+) = a medium-chain (2E)-enoyl-CoA + reduced [electron-transfer flavoprotein] [RHEA:14477]
Member: acetyl-CoA C-acyltransferase (EC 2.3.1.16). Genes: fadI (GTQ48_04805, A0A6N9TH38), fadA (GTQ48_15955, A0A6N9TIQ0)
  an acyl-CoA + acetyl-CoA = a 3-oxoacyl-CoA + CoA [RHEA:21564]
Member: 3-hydroxyacyl-CoA dehydrogenase (EC 1.1.1.35). Genes: fadJ (GTQ48_04810, A0A6N9TCF3), fadB (GTQ48_15950, A0A6N9TND6), GTQ48_13450 (A0A6N9TPD1)
  a (3S)-3-hydroxyacyl-CoA + NAD(+) = a 3-oxoacyl-CoA + NADH + H(+) [RHEA:22432]
Other members. Genes: GTQ48_16620 (A0A6N9TJ13)
